Organism: Methylocystis hirsuta. Proteins placed by automatic annotation (unreviewed entries).

Sub-pathway: 7,8-diaminononanoate from 8-amino-7-oxononanoate (SAM route)
Step 1 of 1: adenosylmethionine--8-amino-7-oxononanoate transaminase (EC 2.6.1.62). Genes: bioA (D1O30_05190, A0A3M9XMM4)
  (8S)-8-amino-7-oxononanoate + S-adenosyl-L-methionine = S-adenosyl-4-methylsulfanyl-2-oxobutanoate + (7R,8S)-7,8-diammoniononanoate [RHEA:16861]

Sub-pathway: biotin from 7,8-diaminononanoate
Step 1 of 2: dethiobiotin synthase (EC 6.3.3.3). Genes: bioD (D1O30_05185, A0A3M9XM43)
  (7R,8S)-7,8-diammoniononanoate + CO2 + ATP = (4R,5S)-dethiobiotin + ADP + phosphate + 3 H(+) [RHEA:15805]
  (7R,8S)-8-amino-7-(carboxyamino)nonanoate + ATP = (4R,5S)-dethiobiotin + ADP + phosphate + H(+) [RHEA:63684]
Step 2 of 2: biotin synthase (EC 2.8.1.6). Genes: bioB (D1O30_18840, A0A3M9XTJ9)
  (4R,5S)-dethiobiotin + (sulfur carrier)-SH + 2 reduced [2Fe-2S]-[ferredoxin] + 2 S-adenosyl-L-methionine = (sulfur carrier)-H + biotin + 2 5'-deoxyadenosine + 2 L-methionine + 2 oxidized [2Fe-2S]-[ferredoxin] [RHEA:22060]

Pathway: biotin biosynthesis (cofactor biosynthesis) in Methylocystis hirsuta.
